Organism: Pisum sativum
Source: MapMan bin assignment (PLAZA 5.0)

Genes assigned to this bin (1):
- Psat2g125040

MapMan bin: Multi-process regulation > calcium-dependent signalling > SnRK2-interacting calcium sensor activities > SCSsister-clade calcium sensor
Identifier: 27.7.3.2
Parent bin: Multi-process regulation > calcium-dependent signalling > SnRK2-interacting calcium sensor activities
